Target: GGT5
Organism: Homo sapiens
Evidence: text mining, prediction, high-throughput screens or automatic expansion of pathway diagrams; not curated as such by hand
Identifier: P36269
Protein name: Glutathione hydrolase 5 proenzyme

Text-mined or predicted regulation:
Transcription factors without a cited paper, each regulates transcription of GGT5: BRF2 [ReMap, DoRothEA confidence D]; CTCF, EGR1, ETS1, STAT1 [PAZAR, DoRothEA confidence D]; E2F1 [RegNetwork, TRED, DoRothEA confidence D]; EP300, FOS, JUN [ENCODE-distal]; GATA2 [ARACNe-GTEx, ENCODE-distal, PAZAR, DoRothEA confidence D]; NR3C1 [ENCODE-proximal]